# Two-component system - Ketobacter alkanivorans
KEGG pathway kak02020
Organism: Ketobacter alkanivorans (Prokaryotes > Bacteria > other Gammaproteobacteria > Ketobacter)
Derived from the reference map by orthology, which does not show that the pathway is active here.
Class: Environmental Information Processing > Signal transduction

Interactions and regulation (reference wiring, genes placed by orthology)
  Orthophosphate is linked to Kalk_12590 [phoR] (relation type not given).
  Kalk_12590 [phoR] activates phoB by phosphorylation.
  Nitrate/Nitrite is linked to Kalk_09640 [narX] (relation type not given).
  Kalk_09640 [narX] activates Kalk_09645 [narL] by phosphorylation.
  Magnesium cation is linked to Kalk_19255 [phoQ] (relation type not given).
  Kalk_19255 [phoQ] activates Kalk_19250 [phoP] by phosphorylation.
  Polymyxin B is linked to Kalk_19255 [phoQ] (relation type not given).
  Potassium cation is linked to Kalk_08905 [envZ] (relation type not given).
  Kalk_08905 [envZ] activates Kalk_08915 [ompR] by phosphorylation.
  Kalk_19330 [rstB] activates Kalk_19325 [rstA] by phosphorylation.
  csrA induces expression of Kalk_04815 [barA].
  Kalk_04815 [barA] activates Kalk_00070 [uvrY] by phosphorylation.
  Copper is linked to Kalk_01075 [cusS] (relation type not given).
  Kalk_01075 [cusS] activates Kalk_01070 [cusR] by phosphorylation.
  Kalk_01070 [cusR] induces expression of Kalk_07080 [cusC], Kalk_07075 [cusB] and Kalk_07070 [cusA].
  Kalk_06875 [baeS] activates Kalk_06880 [baeR] by phosphorylation.
  L-Noradrenaline/L-Adrenaline activates Kalk_18585 [qseC].
  Kalk_18585 [qseC] activates Kalk_18580 [qseB] by phosphorylation.
  Kalk_18580 [qseB] induces expression of Kalk_04050 [fliC]/Kalk_04060 [fliC]/Kalk_19500 [fliC], fliA/Kalk_11170 [fliA] and motA/motC/Kalk_15320 [motA].
  Nitrogen is linked to Kalk_08315 [glnL] (relation type not given).
  Kalk_08315 [glnL] activates Kalk_08320 [glnG]/Kalk_12225 [glnG] by phosphorylation.
  Kalk_08320 [glnG]/Kalk_12225 [glnG] induces expression of glnA/Kalk_09330 [glnA]/Kalk_13025 [glnA].
  Kalk_05720 [pilS] activates the complex of Kalk_05725 [pilR] + Kalk_17190 [rpoN] by phosphorylation.
  The complex of Kalk_05725 [pilR] + Kalk_17190 [rpoN] induces expression of Kalk_17510 [pilA]/Kalk_17515 [pilA].
  L-Noradrenaline/L-Adrenaline is linked to Kalk_18585 [qseC] (relation type not given).
  The complex of Kalk_12980 [pilJ] + Kalk_12990 [chpA] + Kalk_12975 [pilI] activates Kalk_12965 [pilG] and Kalk_12970 [pilH] by phosphorylation.
  The complex of Kalk_03950 [cheA]/Kalk_18975 [cheA] + Kalk_00030 [mcp] group (Kalk_00030 [mcp], Kalk_03050 [mcp], Kalk_03560 [mcp], Kalk_05285 [mcp], Kalk_07475 [mcp], Kalk_10055 [mcp], Kalk_10310 [mcp], Kalk_11830 [mcp], Kalk_15265 [mcp], Kalk_16160 [mcp], Kalk_19445 [mcp]) + Kalk_03945 [cheW] group (Kalk_03945 [cheW], Kalk_19000 [cheW], Kalk_19005 [cheW], Kalk_19010 [cheW]) activates Kalk_03955 [cheY]/Kalk_18965 [cheY], Kalk_03930 [cheB]/Kalk_18980 [cheB]/Kalk_19670 [cheB] and Kalk_03150 [cheV]/Kalk_04125 [cheV] by phosphorylation.
  Kalk_03930 [cheB]/Kalk_18980 [cheB]/Kalk_19670 [cheB] inhibits Kalk_00030 [mcp] group by demethylation.
  Kalk_03940 [cheR]/Kalk_04120 [cheR]/Kalk_19665 [cheR] activates Kalk_00030 [mcp] group by methylation.
  Kalk_12990 [chpA] activates Kalk_12995 [chpB] by phosphorylation.
  Kalk_12995 [chpB] inhibits Kalk_12980 [pilJ] by demethylation.
  Kalk_12985 [pilK] activates Kalk_12980 [pilJ] by methylation.
  Kalk_09160 [algZ] activates Kalk_09155 [algR] by phosphorylation.
  Kalk_04025 [flrA] induces expression of Kalk_04000 [flrB].
  Kalk_04000 [flrB] activates Kalk_03995 [flrC] by phosphorylation.
  Kalk_17190 [rpoN] induces expression of Kalk_04000 [flrB].
  Kalk_09740 [regB] activates Kalk_09735 [regA] by phosphorylation.
  Kalk_09735 [regA] induces expression of petA, Kalk_17330 [CYTB], Kalk_17335 [CYC1], ccoN, ccoO, Kalk_02905 [ccoQ] and ccoP.
  Kalk_18450 [two-component system, sensor histidine kinase] activates Kalk_03910 [hptB] by phosphorylation.
  Kalk_03910 [hptB] activates Kalk_03570 [hsbR]/Kalk_03915 [hsbR] by phosphorylation.
  Kalk_03570 [hsbR]/Kalk_03915 [hsbR] inhibits Kalk_03565 [hsbA]/Kalk_03920 [hsbA] by phosphorylation.
  Kalk_03565 [hsbA]/Kalk_03920 [hsbA] inhibits flgM.
  flgM inhibits fliA/Kalk_11170 [fliA].

Genes
  Kalk_12590: hypothetical protein [K07636; EC 2.7.13.3]
  phoB (Kalk_12595): phosphate regulon transcriptional regulatory protein PhoB [K07657]
  Kalk_20975: phosphodiesterase [K01113; EC 3.1.3.1]
  Kalk_12550: phosphate-binding protein [K02040]
  Kalk_16565: hypothetical protein [K02040]
  Kalk_19255: hypothetical protein [K07637; EC 2.7.13.3]
  Kalk_19250: DNA-binding response regulator [K07660]
  Kalk_08905: hypothetical protein [K07638; EC 2.7.13.3]
  Kalk_08915: two-component system response regulator OmpR [K07659]
  Kalk_19330: hypothetical protein [K07639; EC 2.7.13.3]
  Kalk_19325: DNA-binding response regulator [K07661]
  Kalk_06875: hypothetical protein [K07642; EC 2.7.13.3]
  Kalk_06880: two-component system response regulator BaeR [K07664]
  Kalk_01075: two-component sensor histidine kinase [K07644; EC 2.7.13.3]
  Kalk_01070: DNA-binding response regulator [K07665]
  Kalk_07080: hypothetical protein [K07796]
  Kalk_07075: efflux transporter periplasmic adaptor subunit [K07798]
  Kalk_07070: CusA/CzcA family heavy metal efflux RND transporter [K07787]
  Kalk_18585: hypothetical protein [K07645; EC 2.7.13.3]
  Kalk_18580: DNA-binding response regulator [K07666]
  Kalk_04050: flagellin [K02406]
  Kalk_04060: flagellin [K02406]
  Kalk_19500: flagellin [K02406]
  Kalk_11170: hypothetical protein [K02405]
  fliA (Kalk_18960): RNA polymerase sigma factor FliA [K02405]
  motA (Kalk_14875): flagellar motor stator protein MotA [K02556]
  Kalk_15320: flagellar motor protein PomA [K02556]
  motC (Kalk_18985): flagellar motor protein [K02556]
  Kalk_16950: hypothetical protein [K02259; EC 1.17.99.9]
  Kalk_11800: chromosomal replication initiation protein DnaA [K02313]
  Kalk_13680: hypothetical protein [K14980; EC 2.7.13.3]
  Kalk_09160: hypothetical protein [K08082; EC 2.7.13.3]
  Kalk_09155: DNA-binding response regulator [K08083]
  Kalk_09640: hypothetical protein [K07673; EC 2.7.13.3]
  Kalk_09645: two-component system response regulator NarL [K07684]
  Kalk_04815: hypothetical protein [K07678; EC 2.7.13.3]
  Kalk_00070: two-component system response regulator UvrY [K07689]
  csrA (Kalk_04260): carbon storage regulator [K03563]
  cpaB (Kalk_02030): Flp pilus assembly protein CpaB [K02279]
  Kalk_02025: hypothetical protein [K02280]
  Kalk_02020: pilus assembly protein TadA [K02283; EC 7.4.2.8]
  Kalk_02015: hypothetical protein [K12510]
  Kalk_02010: hypothetical protein [K12511]
  Kalk_04600: [protein-PII] uridylyltransferase [K00990; EC 2.7.7.59]
  Kalk_08315: two-component system sensor histidine kinase NtrB [K07708; EC 2.7.13.3]
  Kalk_08320: nitrogen regulation protein NR(I) [K07712]
  Kalk_12225: hypothetical protein [K07712]
  glnA (Kalk_08305): type I glutamate--ammonia ligase [K01915; EC 6.3.1.2]
  Kalk_09330: glutamine synthetase [K01915; EC 6.3.1.2]
  Kalk_13025: glutamine synthetase type III [K01915; EC 6.3.1.2]
  Kalk_02320: acetyl-CoA acetyltransferase [K00626; EC 2.3.1.9]
  Kalk_04705: acetyl-CoA acetyltransferase [K00626; EC 2.3.1.9]
  Kalk_10745: hypothetical protein [K00626; EC 2.3.1.9]
  Kalk_18550: acetyl-CoA acetyltransferase [K00626; EC 2.3.1.9]
  Kalk_19155: acetyl-CoA acetyltransferase [K00626; EC 2.3.1.9]
  Kalk_05720: hypothetical protein [K02668; EC 2.7.13.3]
  Kalk_05725: sigma-54-dependent Fis family transcriptional regulator [K02667]
  Kalk_17190: RNA polymerase factor sigma-54 [K03092]
  Kalk_17510: prepilin-type cleavage/methylation domain-containing protein [K02650]
  Kalk_17515: prepilin-type cleavage/methylation domain-containing protein [K02650]
  Kalk_03940: chemotaxis protein CheR [K00575; EC 2.1.1.80]
  Kalk_04120: chemotaxis protein [K00575; EC 2.1.1.80]
  Kalk_19665: chemotaxis protein CheR [K00575; EC 2.1.1.80]
  Kalk_00030: hypothetical protein [K03406]
  Kalk_03050: hypothetical protein [K03406]
  Kalk_03560: hypothetical protein [K03406]
  Kalk_05285: hypothetical protein [K03406]
  Kalk_07475: hypothetical protein [K03406]
  Kalk_10055: hypothetical protein [K03406]
  Kalk_10310: hypothetical protein [K03406]
  Kalk_11830: hypothetical protein [K03406]
  Kalk_15265: hypothetical protein [K03406]
  Kalk_16160: hypothetical protein [K03406]
  Kalk_19445: hypothetical protein [K03406]
  Kalk_03945: chemotaxis protein CheW [K03408]
  Kalk_19000: hypothetical protein [K03408]
  Kalk_19005: chemotaxis protein CheW [K03408]
  Kalk_19010: chemotaxis protein CheW [K03408]
  Kalk_03950: chemotaxis protein CheA [K03407; EC 2.7.13.3]
  Kalk_18975: chemotaxis protein CheA [K03407; EC 2.7.13.3]
  Kalk_03955: response regulator [K03413]
  Kalk_18965: response regulator [K03413]
  Kalk_03930: chemotaxis response regulator protein-glutamate methylesterase [K03412; EC 3.1.1.61, 3.5.1.44]
  Kalk_18980: chemotaxis response regulator protein-glutamate methylesterase [K03412; EC 3.1.1.61, 3.5.1.44]
  Kalk_19670: hypothetical protein [K03412; EC 3.1.1.61, 3.5.1.44]
  Kalk_03150: chemotaxis protein CheW [K03415]
  Kalk_04125: chemotaxis protein CheW [K03415]
  Kalk_12985: methyltransferase [K02661]
  Kalk_12980: chemotaxis protein [K02660]
  Kalk_12975: chemotaxis protein CheW [K02659]
  Kalk_12990: hypothetical protein [K06596]
  Kalk_12965: pilus assembly protein PilG [K02657]
  Kalk_12970: two-component system response regulator [K02658]
  Kalk_12995: hypothetical protein [K06597]
  Kalk_13000: hypothetical protein [K06598]
  Kalk_10395: response regulator [K11443]
  Kalk_12525: ABC transporter substrate-binding protein [K11688]
  Kalk_12545: hypothetical protein [K11689]
  Kalk_12540: C4-dicarboxylate ABC transporter [K11690]
  Kalk_04025: sigma-54-dependent Fis family transcriptional regulator [K10941]
  Kalk_04000: hypothetical protein [K10942; EC 2.7.13.3]
  Kalk_03995: sigma-54-dependent Fis family transcriptional regulator [K10943]
  Kalk_07255: transcriptional regulator Crp [K10914]
  Kalk_16665: hypothetical protein [K10914]
  Kalk_18260: Crp/Fnr family transcriptional regulator [K10914]
  Kalk_09740: hypothetical protein [K15011; EC 2.7.13.3]
  Kalk_09735: two-component system response regulator [K15012]
  petA (Kalk_17325): ubiquinol-cytochrome c reductase iron-sulfur subunit [K00411; EC 7.1.1.8]
  Kalk_17330: cytochrome b [K00412]
  Kalk_17335: cytochrome C [K00413]
  ccoN (Kalk_02895): cytochrome-c oxidase, cbb3-type subunit I [K00404; EC 7.1.1.9]
  ccoO (Kalk_02900): cytochrome-c oxidase, cbb3-type subunit II [K00405]
  Kalk_02905: CcoQ/FixQ family Cbb3-type cytochrome c oxidase assembly chaperone [K00407]
  ccoP (Kalk_02910): cytochrome-c oxidase, cbb3-type subunit III [K00406]
  Kalk_02130: hypothetical protein [K12340]
  Kalk_03655: hypothetical protein [K12340]
  Kalk_00210: sugar ABC transporter substrate-binding protein [K01991]
  Kalk_15570: ATPase [K01991]
  Kalk_20250: protein-tyrosine-phosphatase [K25307; EC 3.1.3.48]
  Kalk_18450: hypothetical protein [K20974; EC 2.7.13.3]
  Kalk_03910: hypothetical protein [K20976]
  Kalk_03570: hypothetical protein [K20977]
  Kalk_03915: fused response regulator/phosphatase [K20977]
  Kalk_03565: anti-anti-sigma factor [K20978]
  Kalk_03920: anti-anti-sigma factor [K20978]
  flgM (Kalk_04135): flagellar biosynthesis anti-sigma factor FlgM [K02398]
  Kalk_00110: hypothetical protein
  Kalk_03395: acetyl-CoA acetyltransferase [K00626; EC 2.3.1.9]
  Kalk_07750: acetyl-CoA acetyltransferase [K00626; EC 2.3.1.9]
  Kalk_07780: acetyl-CoA acetyltransferase [K00626; EC 2.3.1.9]
  Kalk_08540: hypothetical protein
